One carbon pool by folate - Parvibaculum lavamentivorans
KEGG pathway pla00670
Organism: Parvibaculum lavamentivorans (Prokaryotes > Bacteria > Alphaproteobacteria > Parvibaculum)
Genes are placed on KEGG's reference pathway by orthology. The organism may not use every step.
Class: Metabolism > Metabolism of cofactors and vitamins

C1-unit interconversion, prokaryotes (module M00140, partly present):
1) Tetrahydrofolate <=> 5,10-Methylenetetrahydrofolate. 5,10-Methylenetetrahydrofolate + Glycine + H2O <=> Tetrahydrofolate + L-Serine (R00945, EC 2.1.2.1). Catalysed by glycine hydroxymethyltransferase: Plav_0608, Plav_2908.
2) 5,10-Methylenetetrahydrofolate <=> 5,10-Methenyltetrahydrofolate. 5,10-Methylenetetrahydrofolate + NADP+ <=> 5,10-Methenyltetrahydrofolate + NADPH (R01220, EC 1.5.1.5). Catalysed by methylenetetrahydrofolate dehydrogenase (NADP+) / methenyltetrahydrofolate cyclohydrolase: Plav_1372.
3) 5,10-Methenyltetrahydrofolate <=> 10-Formyltetrahydrofolate. 5,10-Methenyltetrahydrofolate + H2O <=> 10-Formyltetrahydrofolate + H+ (R01655, EC 3.5.4.9). Catalysed by methylenetetrahydrofolate dehydrogenase (NADP+) / methenyltetrahydrofolate cyclohydrolase: Plav_1372.
4) 10-Formyltetrahydrofolate <=> Tetrahydrofolate. Reaction R00943. No gene is listed for this step.

Methionine degradation (module M00035, partly present):
1) L-Methionine => S-Adenosyl-L-methionine. Orthophosphate + Diphosphate + S-Adenosyl-L-methionine <=> ATP + L-Methionine + H2O (R00177, EC 2.5.1.6). Catalysed by S-adenosylmethionine synthetase: Plav_3623.
2) S-Adenosyl-L-methionine => S-Adenosyl-L-homocysteine. Reaction R04858. No gene is listed for this step.
3) S-Adenosyl-L-homocysteine => L-Homocysteine. S-Adenosyl-L-homocysteine + H2O <=> Adenosine + L-Homocysteine (R00192, EC 3.13.2.1). Catalysed by adenosylhomocysteinase: Plav_0117.
4) L-Serine + L-Homocysteine => L-Cystathionine. Reaction R01290. No gene is listed for this step.

Further reactions:
  Choline => Betaine aldehyde. Choline + Acceptor <=> Betaine aldehyde + Reduced acceptor (R01025, EC 1.1.99.1). Catalysed by choline dehydrogenase: Plav_2604.
  5-Methyltetrahydrofolate <=> Tetrahydrofolate. 5-Methyltetrahydrofolate + L-Homocysteine <=> Tetrahydrofolate + L-Methionine (R00946, EC 2.1.1.13). Catalysed by 5-methyltetrahydrofolate--homocysteine methyltransferase: Plav_2403.
  Tetrahydrofolate <=> 5,10-Methylenetetrahydrofolate. [Protein]-S8-aminomethyldihydrolipoyllysine + Tetrahydrofolate <=> Dihydrolipoylprotein + 5,10-Methylenetetrahydrofolate + Ammonia (R04125, EC 2.1.2.10). Catalysed by glycine cleavage system T protein (aminomethyltransferase): Plav_0688, Plav_0949.
  5,10-Methylenetetrahydrofolate <=> Dihydrofolate. dUMP + 5,10-Methylenetetrahydrofolate <=> Dihydrofolate + dTMP (R02101, EC 2.1.1.45). Catalysed by thymidylate synthase: Plav_2448.
  Dihydrofolate <=> Tetrahydrofolate. Tetrahydrofolate + NAD+ <=> Dihydrofolate + NADH + H+ (R00936, EC 1.5.1.3). Catalysed by dihydrofolate reductase: Plav_2449.
  Dihydrofolate <=> Tetrahydrofolate. Tetrahydrofolate + NADP+ <=> Dihydrofolate + NADPH + H+ (R00939, EC 1.5.1.3). Catalysed by dihydrofolate reductase: Plav_2449.
  5,10-Methylenetetrahydrofolate => 5-Methyltetrahydrofolate. 5-Methyltetrahydrofolate + NAD+ <=> 5,10-Methylenetetrahydrofolate + NADH + H+ (R07168, EC 1.5.1.54). Catalysed by methylenetetrahydrofolate reductase (NADH): Plav_2401.
  5,10-Methenyltetrahydrofolate => Folinic acid. Folinic acid <=> 5,10-Methenyltetrahydrofolate + H2O (R02300, EC 2.1.2.10). Catalysed by glycine cleavage system T protein (aminomethyltransferase): Plav_0688, Plav_0949.
  Folinic acid => 5,10-Methenyltetrahydrofolate. ATP + Folinic acid + H+ <=> ADP + Orthophosphate + 5,10-Methenyltetrahydrofolate (R02301, EC 6.3.3.2). Catalysed by 5-formyltetrahydrofolate cyclo-ligase: Plav_2111.
  5,10-Methenyltetrahydrofolate => Tetrahydrofolate. 5'-Phosphoribosylglycinamide + 5,10-Methenyltetrahydrofolate + H2O <=> 5'-Phosphoribosyl-N-formylglycinamide + Tetrahydrofolate (R04326, EC 2.1.2.2). Catalysed by phosphoribosylglycinamide formyltransferase 1: Plav_3332.
  10-Formyltetrahydrofolate <=> Tetrahydrofolate. 10-Formyltetrahydrofolate + 5'-Phosphoribosylglycinamide <=> Tetrahydrofolate + 5'-Phosphoribosyl-N-formylglycinamide (R04325, EC 2.1.2.2). Catalysed by phosphoribosylglycinamide formyltransferase 1: Plav_3332.
  10-Formyltetrahydrofolate <=> Tetrahydrofolate. 10-Formyltetrahydrofolate + 1-(5'-Phosphoribosyl)-5-amino-4-imidazolecarboxamide <=> Tetrahydrofolate + 1-(5'-Phosphoribosyl)-5-formamido-4-imidazolecarboxamide (R04560, EC 2.1.2.3). Catalysed by phosphoribosylaminoimidazolecarboxamide formyltransferase / IMP cyclohydrolase: Plav_1319.
  Folate => Tetrahydrofolate. Tetrahydrofolate + 2 NAD+ <=> Folate + 2 NADH + 2 H+ (R00937, EC 1.5.1.3). Catalysed by dihydrofolate reductase: Plav_2449.
  Folate => Tetrahydrofolate. Tetrahydrofolate + 2 NADP+ <=> Folate + 2 NADPH + 2 H+ (R00940, EC 1.5.1.3). Catalysed by dihydrofolate reductase: Plav_2449.
  Folate <=> Dihydrofolate. Dihydrofolate + NAD+ <=> Folate + NADH + H+ (R02235, EC 1.5.1.3). Catalysed by dihydrofolate reductase: Plav_2449.
  Folate <=> Dihydrofolate. Dihydrofolate + NADP+ <=> Folate + NADPH + H+ (R02236, EC 1.5.1.3). Catalysed by dihydrofolate reductase: Plav_2449.

Other genes on the map:
  Plav_0690: Glycine dehydrogenase (decarboxylating) [K00282; EC 1.4.4.2]
  Plav_0691: glycine cleavage system P-protein [K00283; EC 1.4.4.2]
  Plav_1456: dihydrolipoamide dehydrogenase [K00382; EC 1.8.1.4]
  Plav_3138: dihydrolipoamide dehydrogenase [K00382; EC 1.8.1.4]
  Plav_0689: glycine cleavage system H protein [K02437]

Modules complete in this genome:
  Glycine cleavage system (M00621)
